Organism: Candidatus Thiodictyon syntrophicum. Proteins placed by automatic annotation (unreviewed entries).

Sub-pathway: L-histidine from 5-phospho-alpha-D-ribose 1-diphosphate
Step 1 of 9: ATP phosphoribosyltransferase (EC 2.4.2.17). Genes: hisG (THSYN_02105, A0A2K8U4A2), hisG (THSYN_11885, A0A2K8U7L2)
  1-(5-phospho-beta-D-ribosyl)-ATP + diphosphate = 5-phospho-alpha-D-ribose 1-diphosphate + ATP [RHEA:18473]
Step 2 of 9: phosphoribosyl-ATP diphosphatase (EC 3.6.1.31). Genes: hisE (THSYN_07900, A0A2K8U5M0)
  1-(5-phospho-beta-D-ribosyl)-ATP + H2O = 1-(5-phospho-beta-D-ribosyl)-5'-AMP + diphosphate + H(+) [RHEA:22828]
Step 3 of 9: phosphoribosyl-AMP cyclohydrolase (EC 3.5.4.19); phosphoribosyl-ATP diphosphatase (EC 3.6.1.31). Genes: hisI (THSYN_07890, A0A2K8U5K6)
  1-(5-phospho-beta-D-ribosyl)-5'-AMP + H2O = 1-(5-phospho-beta-D-ribosyl)-5-[(5-phospho-beta-D-ribosylamino)methylideneamino]imidazole-4-carboxamide [RHEA:20049]
  1-(5-phospho-beta-D-ribosyl)-ATP + H2O = 1-(5-phospho-beta-D-ribosyl)-5'-AMP + diphosphate + H(+) [RHEA:22828]
Step 4 of 9: 1-(5-phosphoribosyl)-5-[(5-phosphoribosylamino)methylideneamino]imidazole-4-carboxamide isomerase (EC 5.3.1.16). Genes: hisA (THSYN_07885, A0A2K8U5P3)
  1-(5-phospho-beta-D-ribosyl)-5-[(5-phospho-beta-D-ribosylamino)methylideneamino]imidazole-4-carboxamide = 5-[(5-phospho-1-deoxy-D-ribulos-1-ylimino)methylamino]-1-(5-phospho-beta-D-ribosyl)imidazole-4-carboxamide [RHEA:15469]
Step 5 of 9: imidazole glycerol-phosphate synthase (EC 4.3.2.10); glutaminase (EC 3.5.1.2). Genes: hisH (THSYN_26000, A0A2K8UEN3)
  5-[(5-phospho-1-deoxy-D-ribulos-1-ylimino)methylamino]-1-(5-phospho-beta-D-ribosyl)imidazole-4-carboxamide + L-glutamine = D-erythro-1-(imidazol-4-yl)glycerol 3-phosphate + 5-amino-1-(5-phospho-beta-D-ribosyl)imidazole-4-carboxamide + L-glutamate + H(+) [RHEA:24793]
  L-glutamine + H2O = L-glutamate + NH4(+) [RHEA:15889]
Step 7 of 9: histidinol-phosphate transaminase (EC 2.6.1.9). Genes: hisC (THSYN_20670, A0A2K8UDF7), hisC (THSYN_30440, A0A2K8UI66)
  L-histidinol phosphate + 2-oxoglutarate = 3-(imidazol-4-yl)-2-oxopropyl phosphate + L-glutamate [RHEA:23744]

Not placed at a step:
Other members. Genes: hisZ (THSYN_16210, A0A2K8U9S3)

Pathway: L-histidine biosynthesis (amino-acid biosynthesis) in Candidatus Thiodictyon syntrophicum.
